A KEGG organism pathway
Organism: Keratinibaculum paraultunense (Prokaryotes > Bacteria > other Bacillota > Keratinibaculum)
Derived from the reference map by orthology, which does not show that the pathway is active here.

[Reaction sequence 1]
(1) 5-(2-Hydroxyethyl)-4-methylthiazole => 4-Methyl-5-(2-phosphooxyethyl)thiazole. ATP + 5-(2-Hydroxyethyl)-4-methylthiazole <=> ADP + 4-Methyl-5-(2-phosphooxyethyl)thiazole (R04448, EC 2.7.1.50). Catalysed by hydroxyethylthiazole kinase: thiM (JL105_02820).
(2) New starting compound: 4-Amino-5-hydroxymethyl-2-methylpyrimidine => 4-Amino-2-methyl-5-(phosphooxymethyl)pyrimidine. ATP + 4-Amino-5-hydroxymethyl-2-methylpyrimidine <=> ADP + 4-Amino-2-methyl-5-(phosphooxymethyl)pyrimidine (R03471, EC 2.7.1.49). Catalysed by hydroxymethylpyrimidine/phosphomethylpyrimidine kinase: thiD (JL105_02835).
(3) 4-Amino-2-methyl-5-(phosphooxymethyl)pyrimidine => 4-Amino-5-hydroxymethyl-2-methylpyrimidine diphosphate. ATP + 4-Amino-2-methyl-5-(phosphooxymethyl)pyrimidine <=> ADP + 4-Amino-5-hydroxymethyl-2-methylpyrimidine diphosphate (R04509, EC 2.7.4.7). Catalysed by hydroxymethylpyrimidine/phosphomethylpyrimidine kinase: thiD.
(4) 4-Amino-5-hydroxymethyl-2-methylpyrimidine diphosphate + 4-Methyl-5-(2-phosphooxyethyl)thiazole => Thiamin monophosphate. 4-Amino-5-hydroxymethyl-2-methylpyrimidine diphosphate + 4-Methyl-5-(2-phosphooxyethyl)thiazole <=> Diphosphate + Thiamin monophosphate (R03223, EC 2.5.1.3). Catalysed by thiamine-phosphate pyrophosphorylase: JL105_02825.

[Reaction sequence 2 (genes listed for only part of it)]
(1) Sulfur-carrier protein => Adenylyl-[sulfur-carrier protein]. Sulfur-carrier protein + ATP <=> Adenylyl-[sulfur-carrier protein] + Diphosphate (R07459, EC 2.7.7.73). Catalysed by sulfur carrier protein ThiS adenylyltransferase: thiF (JL105_02565).
(2) Adenylyl-[sulfur-carrier protein] => Thiocarboxy-[sulfur-carrier protein]. [Enzyme]-S-sulfanylcysteine + Adenylyl-[sulfur-carrier protein] + Reduced acceptor <=> AMP + Thiocarboxy-[sulfur-carrier protein] + [Enzyme]-cysteine + Acceptor (R07461, EC 2.8.1.4). Catalysed by tRNA uracil 4-sulfurtransferase: thiI (JL105_03565).
(3) New starting compound: L-Tyrosine => Iminoglycine. L-Tyrosine + S-Adenosyl-L-methionine + Reduced acceptor <=> Iminoglycine + 4-Cresol + 5'-Deoxyadenosine + L-Methionine + Acceptor (R10246, EC 4.1.99.19). Catalysed by 2-iminoacetate synthase: hydG (JL105_01605), thiH (JL105_02555).
(4) 1-Deoxy-D-xylulose 5-phosphate + Iminoglycine + Thiocarboxy-[sulfur-carrier protein] => 2-[(2R,5Z)-2-Carboxy-4-methylthiazol-5(2H)-ylidene]ethyl phosphate. 1-Deoxy-D-xylulose 5-phosphate + Iminoglycine + Thiocarboxy-[sulfur-carrier protein] <=> 2-[(2R,5Z)-2-Carboxy-4-methylthiazol-5(2H)-ylidene]ethyl phosphate + Sulfur-carrier protein + 2 H2O (R10247, EC 2.8.1.10). Catalysed by thiazole synthase: JL105_02560.
(5) 2-[(2R,5Z)-2-Carboxy-4-methylthiazol-5(2H)-ylidene]ethyl phosphate => 2-(2-Carboxy-4-methylthiazol-5-yl)ethyl phosphate. Reaction R09977. No gene is listed for this step.
(6) New starting compound: Aminoimidazole ribotide => 4-Amino-2-methyl-5-(phosphooxymethyl)pyrimidine. Aminoimidazole ribotide + S-Adenosyl-L-methionine <=> 4-Amino-2-methyl-5-(phosphooxymethyl)pyrimidine + 5'-Deoxyadenosine + L-Methionine + Formate + CO (R03472, EC 4.1.99.17). Catalysed by phosphomethylpyrimidine synthase: thiC (JL105_07950).
(7) 4-Amino-2-methyl-5-(phosphooxymethyl)pyrimidine => 4-Amino-5-hydroxymethyl-2-methylpyrimidine diphosphate. Reaction R04509 (thiD), as in step 3 of reaction sequence 1.
(8) 4-Amino-5-hydroxymethyl-2-methylpyrimidine diphosphate + 2-(2-Carboxy-4-methylthiazol-5-yl)ethyl phosphate => Thiamin monophosphate. 4-Amino-5-hydroxymethyl-2-methylpyrimidine diphosphate + 2-(2-Carboxy-4-methylthiazol-5-yl)ethyl phosphate <=> Thiamin monophosphate + Diphosphate + CO2 (R10712, EC 2.5.1.3). Catalysed by thiamine-phosphate pyrophosphorylase: JL105_02825.
(9) Thiamin monophosphate => Thiamin diphosphate. Reaction R00617. No gene is listed for this step.

[Further reactions]
- Thiamin monophosphate => Thiamine. Thiamin monophosphate + H2O <=> Thiamine + Orthophosphate (R02135, EC 3.1.3.1, 3.1.3.100). Catalysed by alkaline phosphatase: JL105_10245; ribosome biogenesis GTPase / thiamine phosphate phosphatase: rsgA (JL105_05675).
- Thiamine => Thiamin diphosphate. ATP + Thiamine <=> AMP + Thiamin diphosphate (R00619, EC 2.7.6.2). Catalysed by thiamine pyrophosphokinase: JL105_05660.
- Thiamin diphosphate => Thiamin monophosphate. Thiamin diphosphate + H2O <=> Thiamin monophosphate + Orthophosphate (R00615, EC 3.6.1.15, 3.6.1.-). Catalysed by nucleoside-triphosphatase: JL105_06755; ribosome biogenesis GTPase / thiamine phosphate phosphatase: rsgA.
- Thiamin diphosphate => Thiamin triphosphate. Thiamin diphosphate + ADP <=> Thiamin triphosphate + AMP (R11319, EC 2.7.4.3). Catalysed by adenylate kinase: JL105_09405.
- [Enzyme]-cysteine + L-Cysteine => [Enzyme]-S-sulfanylcysteine. [Enzyme]-cysteine + L-Cysteine <=> [Enzyme]-S-sulfanylcysteine + L-Alanine (R07460, EC 2.8.1.7). Catalysed by cysteine desulfurase: JL105_03560, nifS (JL105_04450).

This pathway is Thiamine metabolism - Keratinibaculum paraultunense.
KEGG pathway kpar00730
Class: Metabolism > Metabolism of cofactors and vitamins

[Modules complete in this genome]
- Thiamine salvage pathway, HMP/HET => TMP (M00899)
